# Sphingolipid metabolism - Microbacterium lushaniae
KEGG pathway mlz00600
Organism: Microbacterium lushaniae (Prokaryotes > Bacteria > Actinomycetota > Microbacterium)
Projected from a reference pathway through KEGG orthologs, so not all of it need apply to this organism.
Class: Metabolism > Lipid metabolism

Reactions
Digalactosylceramide => Galactosylceramide. Digalactosylceramide + H2O <=> Galactosylceramide + D-Galactose (R04019, EC 3.2.1.22). Catalysed by alpha-galactosidase: F6J85_06280, F6J85_12395.
Gangliotriaosylceramide-II3 sulfate => Lactosylceramide sulfate. Gangliotriaosylceramide-II3 sulfate + H2O <=> Lactosylceramide sulfate + N-Acetyl-D-galactosamine (R12963, EC 3.2.1.52). Catalysed by hexosaminidase: F6J85_04090.
Globoside => alpha-D-Galactosyl-(1->4)-beta-D-galactosyl-(1->4)-beta-D-glucosyl-(1<->1)-ceramide. alpha-D-Galactosyl-(1->4)-beta-D-galactosyl-(1->4)-beta-D-glucosyl-(1<->1)-ceramide + N-Acetyl-D-galactosamine <=> Globoside + H2O (R04184, EC 3.2.1.52). Catalysed by hexosaminidase: F6J85_04090.
alpha-D-Galactosyl-(1->4)-beta-D-galactosyl-(1->4)-beta-D-glucosyl-(1<->1)-ceramide => Lactosylceramide. alpha-D-Galactosyl-(1->4)-beta-D-galactosyl-(1->4)-beta-D-glucosyl-(1<->1)-ceramide + H2O <=> D-Galactose + Lactosylceramide (R03618, EC 3.2.1.22). Catalysed by alpha-galactosidase: F6J85_06280, F6J85_12395.
N-Acetyl-D-galactosaminyl-(N-acetylneuraminyl)-D-galactosyl-D-glucosylceramide => GM3. N-Acetyl-D-galactosaminyl-(N-acetylneuraminyl)-D-galactosyl-D-glucosylceramide + H2O <=> GM3 + N-Acetyl-D-galactosamine (R04586, EC 3.2.1.52). Catalysed by hexosaminidase: F6J85_04090.
GA2 => Lactosylceramide. GA2 + H2O <=> Lactosylceramide + N-Acetyl-D-galactosamine (R03492, EC 3.2.1.52). Catalysed by hexosaminidase: F6J85_04090.
